A KEGG organism pathway
Organism: Cellulophaga lytica HI1 (Prokaryotes > Bacteria > Bacteroidota > Cellulophaga)
The steps and any description are KEGG's general ones. This genome's genes are matched to them by orthology.

Reactions:
  Benzonitrile => Benzoate. Benzonitrile + 2 H2O <=> Benzoate + Ammonia (R05591, EC 3.5.5.1). Catalysed by nitrilase: IX49_03975.
  Benzamide => Benzoate. Benzamide + H2O <=> Benzoate + Ammonia (R05590, EC 3.5.1.4). Catalysed by amidase: IX49_02095.

Name of this pathway: Aminobenzoate degradation - Cellulophaga lytica HI1
KEGG pathway clh00627
Class: Metabolism > Xenobiotics biodegradation and metabolism
